MapMan bin: Phytohormone action > jasmonic acid > biosynthesis > allene oxidase cyclase (AOC)
Species: Triticum dicoccoides
Database: MapMan bin assignment (PLAZA 5.0)
Identifier: 11.7.1.4
Parent bin: Phytohormone action > jasmonic acid > biosynthesis

Genes assigned to this bin (2):
- LOC119318101 (allene oxide cyclase, chloroplastic-like)
- LOC119323391 (allene oxide cyclase, chloroplastic-like)
